Organism: Corynebacterium liangguodongii. Proteins placed by automatic annotation (unreviewed entries).

Sub-pathway: AMP from ADP
Step 1 of 1: adenylate kinase (EC 2.7.4.3). Genes: adk (C3E79_01900, A0A2S0WCC1)
  AMP + ATP = 2 ADP [RHEA:12973]

Sub-pathway: AMP from adenine
Step 1 of 1: adenine phosphoribosyltransferase (EC 2.4.2.7). Genes: apt (C3E79_06180, A0A2S0WHC4)
  AMP + diphosphate = 5-phospho-alpha-D-ribose 1-diphosphate + adenine [RHEA:16609]

Pathway: AMP biosynthesis via salvage pathway (purine metabolism) in Corynebacterium liangguodongii.
